Purine metabolism in Parafilimonas terrae DSM 28286
Subsystem of EMBL GEMs Parafilimonas terrae DSM 28286, a genome-scale metabolic model of Parafilimonas terrae DSM 28286. It holds 3 reactions and 2 genes.
The model file names no subsystems; reactions are grouped by the subsystem or pathway that their identifiers have in BiGG, VMH, KEGG or MetaCyc, so a group may be only a fragment of its pathway.

reaction | equation | compartment | EC | gene rule | PMID
ALLTNt2r: Allantoin transport in via proton symport | Allantoin [extracellular space] + H+ [extracellular space] ⇌ Allantoin [cytosol] + H+ [cytosol] | several | - | - | -
DADNK: Deoxyadenosine kinase | ATP + Deoxyadenosine → ADP + DAMP + H+ | cytosol | 2.7.1.76 | WP_090662109.1 | -
DGNSK: Deoxyguanosine kinase | ATP + Deoxyguanosine → ADP + DGMP + H+ | cytosol | 2.7.1.113, 2.7.1.145, 2.7.1.74 | WP_090656522.1 | -

Genes: WP_090662109.1, WP_090656522.1